Teichoic acid biosynthesis - Leclercia adecarboxylata
KEGG pathway lax00552
Organism: Leclercia adecarboxylata (Prokaryotes > Bacteria > Enterobacteria > Leclercia)
Genes are placed on KEGG's reference pathway by orthology. The organism may not use every step.
Class: Metabolism > Glycan biosynthesis and metabolism

Teichoic acids (TAs) are a class of cell surface glycopolymers found in the cell wall of Gram-positive bacteria. They are anionic polymers consisting of glycerol phosphate (GroP) or ribitol phosphate (RboP) repeat units linked by phosphodiester bonds. There are two types of teichoic acids: wall teichoic acid (WTA), which is attached to peptidoglycan by a disaccharide linkage unit, and lipoteichoic acid (LTA), which is attached to the plasma membrane by the Glc-DAG anchor. The repat units of both WTA and LTA may further be modified by glycosyl residues and/or D-alanine esters, generating structural variations.

Reactions
* di-trans,poly-cis-Undecaprenyl diphosphate => di-trans,poly-cis-Undecaprenyl phosphate. di-trans,poly-cis-Undecaprenyl diphosphate + H2O <=> di-trans,poly-cis-Undecaprenyl phosphate + Orthophosphate (R05627, EC 3.6.1.27). Catalysed by undecaprenyl-diphosphatase: APT61_03520; undecaprenyl-diphosphatase: APT61_15435.
* UDP-N-acetyl-D-glucosamine + di-trans,poly-cis-Undecaprenyl phosphate => N-Acetyl-alpha-D-glucosaminyl-diphospho-ditrans,octacis-undecaprenol. UDP-N-acetyl-D-glucosamine + di-trans,poly-cis-Undecaprenyl phosphate <=> N-Acetyl-alpha-D-glucosaminyl-diphospho-ditrans,octacis-undecaprenol + UMP (R12859, EC 2.7.8.33). Catalysed by UDP-GlcNAc:undecaprenyl-phosphate/decaprenyl-phosphate GlcNAc-1-phosphate transferase: APT61_00850.
